Organism: Malus domestica
Source: MapMan bin assignment (PLAZA 5.0)

Genes assigned to this bin (1):
- MD14G1165700

MapMan bin: DNA damage response > base excision repair (BER) > apurinic/apyrimidinic (AP) endonuclease activities > AP-endonuclease (APE1)
Identifier: 14.5.10.1
Parent bin: DNA damage response > base excision repair (BER) > apurinic/apyrimidinic (AP) endonuclease activities
